MapMan bin: Nucleotide metabolism > purines > GMP biosynthesis > AMP deaminase activities
Species: Cucumis sativus
Database: MapMan bin assignment (MapMan store resource 536)
Identifier: 6.1.2.1
Parent bin: Nucleotide metabolism > purines > GMP biosynthesis
Child terms with annotated genes: Nucleotide metabolism > purines > GMP biosynthesis > AMP deaminase activities > membrane-associated AMP deaminase (FAC1) (1); Nucleotide metabolism > purines > GMP biosynthesis > AMP deaminase activities > N6-methylated-AMP deaminase (MAPDA/ADAL) (1)

Nucleotide metabolism > purines > GMP biosynthesis > AMP deaminase activities > membrane-associated AMP deaminase (FAC1) (1):
csav3_4g026330

Nucleotide metabolism > purines > GMP biosynthesis > AMP deaminase activities > N6-methylated-AMP deaminase (MAPDA/ADAL) (1):
csav3_6g049150
